Organism: Chitinophaga jiangningensis. Proteins placed by automatic annotation (unreviewed entries).

Sub-pathway: pyridoxine 5'-phosphate from D-erythrose 4-phosphate
Step 3 of 5: phosphoserine transaminase (EC 2.6.1.52). Genes: serC (SAMN05444266_107181, A0A1M7HCG2)
  4-(phosphooxy)-L-threonine + 2-oxoglutarate = (R)-3-hydroxy-2-oxo-4-phosphooxybutanoate + L-glutamate [RHEA:16573]
  O-phospho-L-serine + 2-oxoglutarate = 3-phosphooxypyruvate + L-glutamate [RHEA:14329]
Step 5 of 5: pyridoxine 5'-phosphate synthase (EC 2.6.99.2). Genes: pdxJ (SAMN05444266_10116, A0A1M6V0B4)
  3-amino-2-oxopropyl phosphate + 1-deoxy-D-xylulose 5-phosphate = pyridoxine 5'-phosphate + phosphate + 2 H2O + H(+) [RHEA:15265]

Pathway: pyridoxine 5'-phosphate biosynthesis (cofactor biosynthesis) in Chitinophaga jiangningensis.
